Organism: Capsaspora owczarzaki ATCC 30864. Proteins placed by automatic annotation (unreviewed entries).

Other members. Genes: CAOG_005836 (A0A0D2WU55)

Pathway: L-alanine degradation via transaminase pathway (amino-acid degradation) in Capsaspora owczarzaki ATCC 30864.
